A KEGG organism pathway
Organism: Phalacrocorax aristotelis (European shag) (Eukaryotes > Animals > Birds > other Neoaves)
Derived from the reference map by orthology, which does not show that the pathway is active here.
Only part of this genome's gene assignments is listed here.

[Genes]
  UBA52 (142049871): ubiquitin-large subunit ribosomal protein L40e [K02927]
  RPS27A (142054918): ubiquitin-small subunit ribosomal protein S27Ae [K02977]
  SKP1 (142061608): S-phase kinase-associated protein 1 [K03094]
  TRAF6 (142057738): TNF receptor-associated factor 6 [K03175; EC 2.3.2.27]
  UBA1 (142051131): ubiquitin-activating enzyme E1 [K03178; EC 6.2.1.45]
  CUL1 (142052917): cullin 1 [K03347]
  ANAPC1 (142055563): anaphase-promoting complex subunit 1 [K03348]
  ANAPC2 (142065823): anaphase-promoting complex subunit 2 [K03349]
  CDC27 (142068019): anaphase-promoting complex subunit 3 [K03350]
  ANAPC5 (142064968): anaphase-promoting complex subunit 5 [K03352]
  CDC16 (142056626): anaphase-promoting complex subunit 6 [K03353]
  ANAPC7 (142064657): anaphase-promoting complex subunit 7 [K03354]
  CDC23 (142061669): anaphase-promoting complex subunit 8 [K03355]
  ANAPC10 (142056149): anaphase-promoting complex subunit 10 [K03357]
  ANAPC11 (142065507): anaphase-promoting complex subunit 11 [K03358]
  CDC26 (142065798): anaphase-promoting complex subunit 12 [K03359]
  FBXW11 (142061329): F-box and WD-40 domain protein 1/11 [K03362]
  BTRC (142063910): F-box and WD-40 domain protein 1/11 [K03362]
  CDC20 (142059264): cell division cycle 20, cofactor of APC complex [K03363]
  FZR1 (142049808): cell division cycle 20-like protein 1, cofactor of APC complex [K03364]
  RBX1 (142049877): E3 ubiquitin-protein ligase RBX1 [K03868; EC 2.3.2.32]
  CUL3 (142059911): cullin 3 [K03869]
  142058428: von Hippel-Lindau disease tumor supressor [K03871]
  ELOC (142053496): elongin-C [K03872]
  ELOB (142063831): elongin-B [K03873]
  SKP2 (142050657): F-box and leucine-rich repeat protein 1 (S-phase kinase-associated protein 2) [K03875]
  UBE2L3 (142064880): ubiquitin-conjugating enzyme E2 L3 [K04552; EC 2.3.2.23]
  UBE2J2 (142066596): ubiquitin-conjugating enzyme E2 J2 [K04554; EC 2.3.2.23]
  PRKN (142054882): parkin [K04556; EC 2.3.2.31]
  UBE2K (142056572): ubiquitin-conjugating enzyme (huntingtin interacting protein 2) [K04649; EC 2.3.2.23]
  SOCS1 (142062623): suppressor of cytokine signaling 1 [K04694]
  SOCS3 (142065321): suppressor of cytokine signaling 3 [K04696]
  PIAS1 (142060508): E3 SUMO-protein ligase PIAS1 [K04706; EC 2.3.2.-]
  CBL (142067461): E3 ubiquitin-protein ligase CBL [K04707; EC 2.3.2.27]
  XIAP (142063421): E3 ubiquitin-protein ligase XIAP [K04725; EC 2.3.2.27]
  WWP2 (142060808): NEDD4-like E3 ubiquitin-protein ligase WWP2 [K05630; EC 2.3.2.26]
  ITCH (142064245): E3 ubiquitin-protein ligase Itchy [K05632; EC 2.3.2.26]
  MDM2 (142051604): E3 ubiquitin-protein ligase Mdm2 [K06643; EC 2.3.2.27]
  UBE2C (142063942): ubiquitin-conjugating enzyme E2 C [K06688; EC 2.3.2.23]
  UBE2D3 (142056259): ubiquitin-conjugating enzyme E2 D [K06689; EC 2.3.2.23]
  142058238: ubiquitin-conjugating enzyme E2 D [K06689; EC 2.3.2.23]
  UBE2D2 (142061390): ubiquitin-conjugating enzyme E2 D [K06689; EC 2.3.2.23]
  UBE2D1 (142064499): ubiquitin-conjugating enzyme E2 D [K06689; EC 2.3.2.23]
  MID1 (142058246): midline 1 [K08285; EC 2.3.2.27]
  142064746: ubiquitin B/C [K08770]
  UBB (142066308): ubiquitin B/C [K08770]
  STUB1 (142062943): STIP1 homology and U-box containing protein 1 [K09561; EC 2.3.2.27]
  FBXO2 (142066614): F-box protein 2 [K10099]
  DDB2 (142062678): DNA damage-binding protein 2 [K10140]
  COP1 (142058882): E3 ubiquitin-protein ligase RFWD2 [K10143; EC 2.3.2.27]
  RCHY1 (142055981): RING finger and CHY zinc finger domain-containing protein 1 [K10144; EC 2.3.2.27]
  FBXW7 (142056330): F-box and WD-40 domain protein 7 [K10260]
  142058349: F-box and WD-40 domain protein 7 [K10260]
  FBXW8 (142064872): F-box and WD-40 domain protein 8 [K10264]
  DET1 (142060416): de-etiolated-1 [K10571]
  UBE2G1 (142066094): ubiquitin-conjugating enzyme E2 G1 [K10575; EC 2.3.2.23]
  UBE2H (142051942): ubiquitin-conjugating enzyme E2 H [K10576; EC 2.3.2.23]
  UBE2I (142062319): ubiquitin-conjugating enzyme E2 I [K10577]
  UBE2M (142048936): ubiquitin-conjugating enzyme E2 M [K10579; EC 2.3.2.34]
  UBE2N (142051515): ubiquitin-conjugating enzyme E2 N [K10580; EC 2.3.2.23]
  UBE2Z (142067742): ubiquitin-conjugating enzyme E2 Z [K10585; EC 2.3.2.23]
  BIRC6 (142055378): baculoviral IAP repeat-containing protein 6 (apollon) [K10586; EC 2.3.2.23]
  UBE3A (142057422): ubiquitin-protein ligase E3 A [K10587; EC 2.3.2.26]
  UBE3B (142064825): ubiquitin-protein ligase E3 B [K10588; EC 2.3.2.26]
  UBE3C (142052393): ubiquitin-protein ligase E3 C [K10589; EC 2.3.2.26]
  TRIP12 (142059763): E3 ubiquitin-protein ligase TRIP12 [K10590; EC 2.3.2.26]
  NEDD4 (142060284): E3 ubiquitin-protein ligase NEDD4 [K10591; EC 2.3.2.26]
  UBR5 (142053629): E3 ubiquitin-protein ligase EDD1 [K10593; EC 2.3.2.26]
  HERC2 (142057513): E3 ubiquitin-protein ligase HERC2 [K10595; EC 2.3.2.26]
  UBE4B (142066606): ubiquitin conjugation factor E4 B [K10597; EC 2.3.2.27]
  PRPF19 (142058047): pre-mRNA-processing factor 19 [K10599; EC 2.3.2.27]
  SYVN1 (142049187): E3 ubiquitin-protein ligase synoviolin [K10601; EC 2.3.2.27]
  142060000: autoimmune regulator [K10603]
  MGRN1 (142062893): E3 ubiquitin-protein ligase MGRN1 [K10604; EC 2.3.2.27]
  FANCL (142054927): E3 ubiquitin-protein ligase FANCL [K10606; EC 2.3.2.27]
  TRIM32 (142065615): tripartite motif-containing protein 32 [K10607; EC 2.3.2.27]
  TRIM37 (142065987): tripartite motif-containing protein 37 [K10608; EC 2.3.2.27]
  CUL4A (142056472): cullin 4 [K10609]
  CUL4B (142063402): cullin 4 [K10609]
  DDB1 (142058023): DNA damage-binding protein 1 [K10610]
  CUL5 (142052453): cullin 5 [K10612]
  UBA3 (142058483): NEDD8-activating enzyme E1 [K10686; EC 6.2.1.64]
  ANAPC13 (142060015): anaphase-promoting complex subunit 13 [K12456]
  NEDD4L (142049822): E3 ubiquitin-protein ligase NEDD4-like [K13305; EC 2.3.2.26]
  BIRC2 (142052112): baculoviral IAP repeat-containing protein 2/3 [K16060]
  BIRC7 (142064030): baculoviral IAP repeat-containing protein 7/8 [K16061]
  142049267: E3 SUMO-protein ligase PIAS2 [K16063; EC 2.3.2.-]
  PIAS2 (142050026): E3 SUMO-protein ligase PIAS2 [K16063; EC 2.3.2.-]
  PIAS3 (142048205): E3 SUMO-protein ligase PIAS3 [K16064; EC 2.3.2.-]
  PIAS4 (142049644): E3 SUMO-protein ligase PIAS4 [K16065; EC 2.3.2.27]
  ANAPC15 (142061814): anaphase-promoting complex subunit 15 [K25228]
  ANAPC16 (142064427): anaphase-promoting complex subunit 16 [K25229]

This pathway is Ubiquitin mediated proteolysis - Phalacrocorax aristotelis (European shag).
KEGG pathway parx04120
Class: Genetic Information Processing > Folding, sorting and degradation
